MapMan bin: Protein homeostasis > ubiquitin-proteasome system > ubiquitin-fold protein conjugation > CULLIN-based E3 ubiquitin ligase activities > CUL4-based E3 ubiquitin ligase complexes
Species: Solanum tuberosum
Database: MapMan bin assignment (Mercator4 v7, UniTato)
Identifier: 19.2.2.12.5
Parent bin: Protein homeostasis > ubiquitin-proteasome system > ubiquitin-fold protein conjugation > CULLIN-based E3 ubiquitin ligase activities
Child terms with annotated genes: 19 > 2 > 2 > 12 > 5 > 2 (1); Protein homeostasis > ubiquitin-proteasome system > ubiquitin-fold protein conjugation > CULLIN-based E3 ubiquitin ligase activities > CUL4-based E3 ubiquitin ligase complexes > DCAF substrate adaptor component activities (41); Protein homeostasis > ubiquitin-proteasome system > ubiquitin-fold protein conjugation > CULLIN-based E3 ubiquitin ligase activities > CUL4-based E3 ubiquitin ligase complexes > scaffold component *(CUL4) (1); Protein homeostasis > ubiquitin-proteasome system > ubiquitin-fold protein conjugation > CULLIN-based E3 ubiquitin ligase activities > CUL4-based E3 ubiquitin ligase complexes > regulatory protein *(EMB1579) (1)

19 > 2 > 2 > 12 > 5 > 2 (1):
- Soltu.DM.02G002650

Protein homeostasis > ubiquitin-proteasome system > ubiquitin-fold protein conjugation > CULLIN-based E3 ubiquitin ligase activities > CUL4-based E3 ubiquitin ligase complexes > DCAF substrate adaptor component activities (41):
Soltu.DM.01G051420 Soltu.DM.04G005860 Soltu.DM.08G004510 Sotub04g026940 Soltu.DM.07G027970 Soltu.DM.01G035230 Soltu.DM.04G037510 Soltu.DM.04G030630 Soltu.DM.12G029670 Soltu.DM.01G019860 Soltu.DM.01G023350 Soltu.DM.03G033480 Soltu.DM.08G028730 Soltu.DM.07G027960 Soltu.DM.11G001010 Soltu.DM.12G023350 Soltu.DM.10G005670 Soltu.DM.01G037540 Soltu.DM.06G002080 Soltu.DM.01G016910 Soltu.DM.02G018210 Soltu.DM.02G033290 Soltu.DM.08G018860 Soltu.DM.02G004920 Soltu.DM.01G001370
Soltu.DM.08G008350 Soltu.DM.11G017740 Soltu.DM.12G001930 Soltu.DM.06G000720 Soltu.DM.11G008320 Soltu.DM.01G024790 Soltu.DM.04G029150 Soltu.DM.02G002070 Soltu.DM.06G005190 Soltu.DM.09G031540 Soltu.DM.07G011460 Soltu.DM.11G025820 Soltu.DM.12G002310 Soltu.DM.07G024280 Soltu.DM.10G000830 Soltu.DM.01G016900

Protein homeostasis > ubiquitin-proteasome system > ubiquitin-fold protein conjugation > CULLIN-based E3 ubiquitin ligase activities > CUL4-based E3 ubiquitin ligase complexes > scaffold component *(CUL4) (1):
Soltu.DM.02G013500

Protein homeostasis > ubiquitin-proteasome system > ubiquitin-fold protein conjugation > CULLIN-based E3 ubiquitin ligase activities > CUL4-based E3 ubiquitin ligase complexes > regulatory protein *(EMB1579) (1):
- Soltu.DM.04G004580
